Organism: Mus musculus (translated from human by orthology)
Evidence: text mining, prediction, high-throughput screens or automatic expansion of pathway diagrams; not curated as such by hand

Text-mined or predicted regulation:
- Creb1 (Cyclic AMP-responsive element-binding protein 1) induces transcription of [this gene product] [GEREDB; PMID 12385031]
- Jun (Transcription factor Jun) induces transcription of [this gene product] [ARACNe-GTEx, GEREDB, RegNetwork, TRED, DoRothEA confidence D; PMID 9580241]
- Runx1 induces transcription of [this gene product] [GEREDB; PMID 19689732]
- Stat1 induces transcription of [this gene product] [GEREDB; PMID 11306980]
- Stat5a (Signal transducer and activator of transcription 5A) induces transcription of [this gene product] [ExTRI; PMID 16670309]
- Transcription factors without a cited paper, each regulates transcription of [this gene product]: Bach2, Maf, Pcgf2, Smad1 [ReMap, DoRothEA confidence D]; Ctcf, Ets1, Foxa1, Gata2, Tal1 [PAZAR, DoRothEA confidence D]; Egr1, Egr3 [RegNetwork, TRED, DoRothEA confidence D]; Tbp [ENCODE-proximal]

Target: Cd69
Identifier: P37217
Protein name: Early activation antigen CD69